A KEGG organism pathway
Organism: Buttiauxella selenatireducens (Prokaryotes > Bacteria > Enterobacteria > Buttiauxella)
Derived from the reference map by orthology, which does not show that the pathway is active here.
Only part of this genome's gene assignments is listed here.

[Reactions]
- Propenoyl-CoA <=> 3-Hydroxypropionyl-CoA. 3-Hydroxypropionyl-CoA <=> Propenoyl-CoA + H2O (R03045, EC 4.2.1.17). Catalysed by enoyl-CoA hydratase: paaF (RHD99_11670); 3-hydroxyacyl-CoA dehydrogenase / enoyl-CoA hydratase / 3-hydroxybutyryl-CoA epimerase: fadJ (RHD99_06675); 3-hydroxyacyl-CoA dehydrogenase / enoyl-CoA hydratase / 3-hydroxybutyryl-CoA epimerase / enoyl-CoA isomerase: fadB (RHD99_22680).
- Propanoyl-CoA => (S)-Methylmalonyl-CoA. ATP + Propanoyl-CoA + HCO3- <=> ADP + Orthophosphate + (S)-Methylmalonyl-CoA (R01859, EC 6.4.1.3). Catalysed by acetyl-CoA/propionyl-CoA/long-chain acyl-CoA carboxylase, biotin carboxylase, biotin carboxyl carrier protein: RHD99_04765.
- (Z)-But-2-ene-1,2,3-tricarboxylate <=> (2S,3R)-3-Hydroxybutane-1,2,3-tricarboxylate. (2S,3R)-3-Hydroxybutane-1,2,3-tricarboxylate <=> (Z)-But-2-ene-1,2,3-tricarboxylate + H2O (R04425, EC 4.2.1.99). Catalysed by aconitate hydratase 2 / 2-methylisocitrate dehydratase: acnB (RHD99_19925); aconitate hydratase A / 2-methylisocitrate dehydratase: acnA (RHD99_10890).
- (2S,3R)-3-Hydroxybutane-1,2,3-tricarboxylate <=> Succinate. (2S,3R)-3-Hydroxybutane-1,2,3-tricarboxylate <=> Pyruvate + Succinate (R00409, EC 4.1.3.30). Catalysed by isocitrate/methylisocitrate lyase: aceA (RHD99_22420).
- Propanoyl-CoA <=> Propionyladenylate. Propionyladenylate + CoA <=> AMP + Propanoyl-CoA (R00926, EC 6.2.1.1). Catalysed by acetyl-CoA synthetase: acs (RHD99_22100).
- Propionyladenylate <=> Propanoate. ATP + Propanoate <=> Diphosphate + Propionyladenylate (R01354, EC 6.2.1.1). Catalysed by acetyl-CoA synthetase: acs.
- Propanoyl phosphate <=> Propanoyl-CoA. Propanoyl-CoA + Orthophosphate <=> Propanoyl phosphate + CoA (R00921, EC 2.3.1.8). Catalysed by phosphate acetyltransferase: pta (RHD99_06845).
- 2-Oxobutanoate <=> Propanoyl-CoA. 2-Oxobutanoate + CoA <=> Propanoyl-CoA + Formate (R06987, EC 2.3.1.54). Catalysed by formate C-acetyltransferase: pflB (RHD99_03650), pflB (RHD99_16535).
- Enzyme N6-(dihydrolipoyl)lysine => Enzyme N6-(lipoyl)lysine. Enzyme N6-(dihydrolipoyl)lysine + NAD+ <=> Enzyme N6-(lipoyl)lysine + NADH + H+ (R07618, EC 1.8.1.4). Catalysed by dihydrolipoyl dehydrogenase: lpdA (RHD99_19940).
- Propanoate <=> Propanoyl phosphate. ATP + Propanoate <=> ADP + Propanoyl phosphate (R01353, EC 2.7.2.1, 2.7.2.15). Catalysed by acetate kinase: ackA (RHD99_06850); propionate kinase: tdcD (RHD99_03645).
- beta-Alanine <=> 3-Oxopropanoate. beta-Alanine + 2-Oxoglutarate <=> 3-Oxopropanoate + L-Glutamate (R00908, EC 2.6.1.19). Catalysed by 4-aminobutyrate aminotransferase: puuE (RHD99_10385); 4-aminobutyrate aminotransferase / (S)-3-amino-2-methylpropionate transaminase / 5-aminovalerate transaminase: gabT (RHD99_08180).
- Acetyl-CoA => Malonyl-CoA. ATP + Acetyl-CoA + HCO3- <=> ADP + Orthophosphate + Malonyl-CoA (R00742, EC 6.4.1.2). Catalysed by acetyl-CoA carboxylase, biotin carboxylase subunit: accC (RHD99_02135); acetyl-CoA carboxylase carboxyl transferase subunit beta: accD (RHD99_06760); acetyl-CoA carboxylase biotin carboxyl carrier protein: accB (RHD99_02140); acetyl-CoA/propionyl-CoA/long-chain acyl-CoA carboxylase, biotin carboxylase, biotin carboxyl carrier protein: RHD99_04765.
- Succinate <=> Succinyl-CoA. ATP + Succinate + CoA <=> ADP + Orthophosphate + Succinyl-CoA (R00405, EC 6.2.1.5). Catalysed by succinyl-CoA synthetase alpha subunit: sucD (RHD99_07035); succinyl-CoA synthetase beta subunit: sucC (RHD99_07030).
- Glycerone phosphate => Methylglyoxal. Glycerone phosphate <=> Methylglyoxal + Orthophosphate (R01016, EC 4.2.3.3). Catalysed by methylglyoxal synthase: mgsA (RHD99_16270).
- Methylglyoxal => Hydroxyacetone. Methylglyoxal + NADPH + H+ <=> Hydroxyacetone + NADP+ (R02528, EC 1.1.1.-). Catalysed by NADP-dependent alcohol dehydrogenase: yqhD (RHD99_20315).

This pathway is Propanoate metabolism - Buttiauxella selenatireducens.
KEGG pathway bsel00640
Class: Metabolism > Carbohydrate metabolism
